A KEGG organism pathway
Organism: Methylomonas denitrificans (Prokaryotes > Bacteria > other Gammaproteobacteria > Methylomonas)
The steps and any description are KEGG's general ones. This genome's genes are matched to them by orthology.

Reactions:
  Succinate semialdehyde => Succinate. Succinate semialdehyde + NAD+ + H2O <=> Succinate + NADH + H+ (R00713, EC 1.2.1.16). Catalysed by succinate-semialdehyde dehydrogenase / glutarate-semialdehyde dehydrogenase: JT25_004495.
  Succinate semialdehyde => Succinate. Succinate semialdehyde + NADP+ + H2O <=> Succinate + NADPH + H+ (R00714, EC 1.2.1.16, 1.2.1.79). Catalysed by succinate-semialdehyde dehydrogenase / glutarate-semialdehyde dehydrogenase: JT25_004495.
  Succinate <=> Fumarate. Quinone + Succinate <=> Hydroquinone + Fumarate (R02164, EC 1.3.5.1). Catalysed by succinate dehydrogenase flavoprotein subunit: JT25_017585; succinate dehydrogenase iron-sulfur subunit: JT25_017590; succinate dehydrogenase cytochrome b subunit: JT25_017575; succinate dehydrogenase membrane anchor subunit: JT25_017580.
  Pyruvate => (S)-2-Acetolactate. (S)-2-Acetolactate + CO2 <=> 2 Pyruvate (R00226, EC 2.2.1.6). Catalysed by acetolactate synthase I/II/III large subunit: JT25_001085, JT25_016085; acetolactate synthase I/III small subunit: JT25_016080.
  Pyruvate => Acetyl-CoA. 2 Reduced ferredoxin + Acetyl-CoA + CO2 + 2 H+ <=> 2 Oxidized ferredoxin + Pyruvate + CoA (R01196, EC 1.2.7.1). Catalysed by pyruvate-ferredoxin/flavodoxin oxidoreductase: JT25_001535.
  Crotonoyl-CoA => Butanoyl-CoA. Butanoyl-CoA + NAD+ <=> Crotonoyl-CoA + NADH + H+ (R01171, EC 1.3.1.44). Catalysed by enoyl-[acyl-carrier protein] reductase / trans-2-enoyl-CoA reductase (NAD+): JT25_016235.
  Glutaconyl-1-CoA => Crotonoyl-CoA. Glutaconyl-1-CoA <=> Crotonoyl-CoA + CO2 (R03028, EC 1.3.8.6, 7.2.4.5). Catalysed by carboxybiotin decarboxylase: JT25_019710.

This pathway is Butanoate metabolism - Methylomonas denitrificans.
KEGG pathway mdn00650
Class: Metabolism > Carbohydrate metabolism
